Purine nucleoside salvage in Tilletia indica

Class: Purine metabolism. Proteins placed by automatic annotation (unreviewed entries).

Other members. Genes: A4X13_0g1786 (A0A177TNW3)
